Urea cycle in Pogonomyrmex barbatus

Class: Nitrogen metabolism. Proteins placed by automatic annotation (unreviewed entries).

Sub-pathway: (N(omega)-L-arginino)succinate from L-aspartate and L-citrulline
Step 1 of 1: argininosuccinate synthase (EC 6.3.4.5). Genes: LOC105432228 (A0A6I9WYR2)
  L-citrulline + L-aspartate + ATP = 2-(N(omega)-L-arginino)succinate + AMP + diphosphate + H(+) [RHEA:10932]

Sub-pathway: L-ornithine and urea from L-arginine
Step 1 of 1: arginase (EC 3.5.3.1). Genes: LOC105425963 (A0A6I9W2D0)
  L-arginine + H2O = urea + L-ornithine [RHEA:20569]
